L-valine biosynthesis in Corallococcus llansteffanensis

Class: Amino-acid biosynthesis. Proteins placed by automatic annotation (unreviewed entries).

Sub-pathway: L-valine from pyruvate
Step 4 of 4: branched-chain-amino-acid transaminase (EC 2.6.1.42). Genes: ilvE (D7V93_20645, A0A3A8PIQ6)
  L-leucine + 2-oxoglutarate = 4-methyl-2-oxopentanoate + L-glutamate [RHEA:18321]
  L-valine + 2-oxoglutarate = 3-methyl-2-oxobutanoate + L-glutamate [RHEA:24813]
  L-isoleucine + 2-oxoglutarate = (S)-3-methyl-2-oxopentanoate + L-glutamate [RHEA:24801]
Step 4 of 4: branched-chain-amino-acid transaminase (EC 2.6.1.42). Genes: ilvE (D7V93_22050, A0A3A8PH80)
  L-valine + 2-oxoglutarate = 3-methyl-2-oxobutanoate + L-glutamate [RHEA:24813]
  L-leucine + 2-oxoglutarate = 4-methyl-2-oxopentanoate + L-glutamate [RHEA:18321]
  L-isoleucine + 2-oxoglutarate = (S)-3-methyl-2-oxopentanoate + L-glutamate [RHEA:24801]
